Pfuscoglaucum (Penicillium-GEMs): Novobiocin biosynthesis
Organism: Penicillium fuscoglaucum
3 reactions and 6 genes.
The model file names no subsystems; reactions are grouped by the subsystem or pathway that their identifiers have in BiGG, VMH, KEGG or MetaCyc, so a group may be only a fragment of its pathway.

- ATP + a NovH peptidyl-carrier protein + L-tyrosine => L-tyrosine-S-[NovH protein] + diphosphate + AMP in the CCO-CYTOSOL. no name ENZRXN-21862, encoded by PfusFM041S020-2g04373.
- 3-dimethylallyl-4-hydroxyphenylpyruvate + oxygen => 3-dimethylallyl-4-hydroxymandelate + CO2 in the CCO-CYTOSOL. no name ENZRXN-21871, encoded by PfusFM041S007-2g01881 or PfusFM041S033-1g06175 or PfusFM041S038-1g06790 or PfusFM041S049-1g07900 or PfusFM041S053-1g08352.
- 3-dimethylallyl-4-hydroxymandelate + oxygen => 3-dimethylallyl-4-hydroxybenzoate + H2O + CO2 in the CCO-CYTOSOL. no name ENZRXN-21872, encoded by PfusFM041S007-2g01881 or PfusFM041S033-1g06175 or PfusFM041S038-1g06790 or PfusFM041S049-1g07900 or PfusFM041S053-1g08352.

Genes: PfusFM041S020-2g04373, PfusFM041S007-2g01881, PfusFM041S033-1g06175, PfusFM041S038-1g06790, PfusFM041S049-1g07900, PfusFM041S053-1g08352